LPS lipid A biosynthesis in Duganella guangzhouensis

Class: Bacterial outer membrane biogenesis. Proteins placed by automatic annotation (unreviewed entries).

Member: glucosamine-1-phosphate N-acetyltransferase (EC 2.3.1.157); UDP-N-acetylglucosamine diphosphorylase (EC 2.7.7.23). Genes: glmU (GJ699_09270, A0A6I2KX85)
  alpha-D-glucosamine 1-phosphate + acetyl-CoA = N-acetyl-alpha-D-glucosamine 1-phosphate + CoA + H(+) [RHEA:13725]
  N-acetyl-alpha-D-glucosamine 1-phosphate + UTP + H(+) = UDP-N-acetyl-alpha-D-glucosamine + diphosphate [RHEA:13509]
Member: UDP-3-O-(3-hydroxymyristoyl)glucosamine N-acyltransferase (EC 2.3.1.191). Genes: lpxD (GJ699_08435, A0A6I2L0D7)
  a UDP-3-O-[(3R)-3-hydroxyacyl]-alpha-D-glucosamine + a (3R)-hydroxyacyl-[ACP] = a UDP-2-N,3-O-bis[(3R)-3-hydroxyacyl]-alpha-D-glucosamine + holo-[ACP] + H(+) [RHEA:53836]
Member: lipid-A-disaccharide synthase (EC 2.4.1.182). Genes: lpxB (GJ699_08420, A0A6I2KW63)
  a lipid X + a UDP-2-N,3-O-bis[(3R)-3-hydroxyacyl]-alpha-D-glucosamine = a lipid A disaccharide + UDP + H(+) [RHEA:67828]
